Gut microbiome atlas model msp_0837: genome-scale metabolic model of unclassified Erysipelotrichaceae (metagenomic species pangenome msp_0837)
An automatically built model of a metagenomic species pangenome from the Human Gut Microbiome Atlas. It has no gene rules.

The model has 1374 reactions, 1376 metabolites and 0 genes. Metabolites by compartment: cytosol 1232, boundary 143, extracellularC 1.
The model file names no subsystems; reactions are grouped by the subsystem or pathway that their identifiers have in BiGG, VMH, KEGG or MetaCyc, so a group may be only a fragment of its pathway.

Subsystems (reactions, genes):
- Reactions with no subsystem: 419, 0
- Transport: 154, 0
- Exchange and demand reactions: 134, 0
- Purine metabolism: 57, 0
- Pyrimidine metabolism: 45, 0
- Galactose metabolism: 24, 0
- Cysteine and methionine metabolism: 23, 0
- Glycolysis / Gluconeogenesis: 21, 0
- Amino sugar and nucleotide sugar metabolism: 18, 0
- Starch and sucrose metabolism: 18, 0
- Glycine, serine and threonine metabolism: 17, 0
- Aminoacyl-tRNA biosynthesis: 17, 0
- Terpenoid backbone biosynthesis: 16, 0
- Nicotinate and nicotinamide metabolism: 14, 0
- Alanine, aspartate and glutamate metabolism: 14, 0
- Arginine and proline metabolism: 14, 0
- Glycerophospholipid metabolism: 13, 0
- Peptidoglycan biosynthesis: 13, 0
- Porphyrin and chlorophyll metabolism: 12, 0
- Phenylalanine, tyrosine and tryptophan biosynthesis: 12, 0
- Pyruvate metabolism: 11, 0
- Glycerolipid metabolism: 11, 0
- Pentose phosphate pathway: 11, 0
- Drug metabolism - other enzymes: 11, 0
- Fatty acid biosynthesis: 10, 0
- Butanoate metabolism: 10, 0
- Lysine biosynthesis: 9, 0
- Thiamine metabolism: 9, 0
- Ubiquinone and other terpenoid-quinone biosynthesis: 9, 0
- Fructose and mannose metabolism: 9, 0
- Pantothenate and CoA biosynthesis: 8, 0
- One carbon pool by folate: 8, 0
- Pentose and glucuronate interconversions: 7, 0
- Citrate cycle (TCA cycle): 7, 0
- Vitamin B6 metabolism: 6, 0
- Fatty Acid Degradation: 6, 0
- Glyoxylate and dicarboxylate metabolism: 6, 0
- alpha-Linolenic acid metabolism: 6, 0
- Methane metabolism: 5, 0
- Phenylalanine metabolism: 5, 0
- Streptomycin biosynthesis: 5, 0
- Phosphonate and phosphinate metabolism: 5, 0
- Propanoate metabolism: 5, 0
- Folate biosynthesis: 5, 0
- Chloroalkane and chloroalkene degradation: 5, 0
- Riboflavin metabolism: 4, 0
- D-Glutamine and D-glutamate metabolism: 4, 0
- Histidine metabolism: 4, 0
- Valine, leucine and isoleucine degradation: 4, 0
- Benzoate degradation: 4, 0
- Dioxin degradation: 4, 0
- Polyketide sugar unit biosynthesis: 4, 0
- Primary bile acid biosynthesis: 4, 0
- Lipopolysaccharide biosynthesis: 4, 0
- Sphingolipid metabolism: 4, 0
- Taurine and hypotaurine metabolism: 3, 0
- D-Alanine metabolism: 3, 0
- beta-Alanine metabolism: 3, 0
- Glutathione metabolism: 3, 0
- Sulfur metabolism: 3, 0
- Tryptophan metabolism: 3, 0
- Selenocompound metabolism: 3, 0
- Nitrotoluene degradation: 3, 0
- Synthesis and degradation of ketone bodies: 2, 0
- Carbon fixation in photosynthetic organisms: 2, 0
- Nitrogen metabolism: 2, 0
- Cyanoamino acid metabolism: 2, 0
- Tyrosine metabolism: 2, 0
- Aminobenzoate degradation: 2, 0
- Lysine degradation: 2, 0
- enterobacterial common antigen biosynthesis: 2, 0
- Phenylpropanoid biosynthesis: 2, 0
- Butirosin and neomycin biosynthesis: 2, 0
- Naphthalene degradation: 2, 0
- adenosylcobalamin biosynthesis II (aerobic): 2, 0
- (aminomethyl)phosphonate degradation: 1, 0
- pyruvate fermentation to acetate and lactate I: 1, 0
- superoxide radicals degradation: 1, 0
- glucose and glucose-1-phosphate degradation: 1, 0
- S-methyl-5-thio-alpha-D-ribose 1-phosphate degradation II: 1, 0
- choline-O-sulfate degradation: 1, 0
- Fatty acid elongation: 1, 0
- Valine, leucine and isoleucine biosynthesis: 1, 0
- sedoheptulose bisphosphate bypass: 1, 0
- L-lysine biosynthesis I: 1, 0
- glycocholate metabolism (bacteria): 1, 0
- Ascorbate and aldarate metabolism: 1, 0
- methylglyoxal degradation VI: 1, 0
- L-asparagine degradation III (mammalian): 1, 0
- superpathway of seleno-compound metabolism: 1, 0
- D-Arginine and D-ornithine metabolism: 1, 0
- lactose degradation II: 1, 0
- Caprolactam degradation: 1, 0
- Chlorocyclohexane and chlorobenzene degradation: 1, 0
- Styrene degradation: 1, 0
- Ethylbenzene degradation: 1, 0
- Toluene degradation: 1, 0
- acetyl-CoA fermentation to butanoate II: 1, 0
- Xylene degradation: 1, 0
- Limonene and pinene degradation: 1, 0
- Biosynthesis of ansamycins: 1, 0
- Biosynthesis of vancomycin group antibiotics: 1, 0
- Metabolism of xenobiotics by cytochrome P450: 1, 0
- long-chain fatty acid activation: 1, 0
- N-Glycan biosynthesis: 1, 0
- S-adenosyl-L-methionine cycle I: 1, 0
- Glycosphingolipid biosynthesis - ganglio series: 1, 0
- Penicillin and cephalosporin biosynthesis: 1, 0
- UREA CYCLE: 1, 0
- vancomycin resistance I: 1, 0
- Biosynthesis of unsaturated fatty acids: 1, 0
- superpathway of phospholipid biosynthesis I (bacteria): 1, 0
- fructoselysine and psicoselysine degradation: 1, 0
- Flavone and flavonol biosynthesis: 1, 0
- ketogluconate metabolism: 1, 0
- ATP biosynthesis: 1, 0
- L-leucine degradation I: 1, 0

Biomass reaction Biomass_Bacteria: 54.613 H2O + 59.98 ATP + 0.001787 NAD + 4.5e-05 NADH + 0.000335 NADPH + 0.000112 NADP + 0.000168 CoA + 0.01128 NH3 + 0.000223 FAD + 0.000223 Pyridoxal phosphate + 0.000223 S-Adenosyl-L-methionine + 0.000279 Acetyl-CoA + 0.2557 L-Glutamate + 0.000223 Heme + 0.003008 Mn2+ + 0.5953 Glycine + 0.003008 Zn2+ + 0.4991 L-Alanine + 0.2091 GTP + 0.3334 L-Lysine + 0.2342 L-Aspartate + 0.000223 GSH + 0.00376 Sulfate + 0.2874 L-Arginine + 0.1298 CTP + 0.2557 L-Glutamine + 0.2097 L-Serine + 0.000223 TPP + 0.003008 Cu2+ + 0.1493 L-Methionine + 0.1401 UTP + 0.004512 Ca2+ + 0.05523 L-Tryptophan + 0.18 L-Phenylalanine + 0.134 L-Tyrosine + 3.1e-05 Malonyl-CoA + 9.8e-05 Succinyl-CoA + 0.08899 L-Cysteine + 0.000223 Tetrahydrofolate + 0.004512 Cl- + 0.4378 L-Leucine + 0.02481 dATP + 0.03327 Putrescine + 0.0921 L-Histidine + 0.000223 5-10-Methylenetetrahydrofolate + 0.2148 L-Proline + 0.2342 L-Asparagine + 0.003008 Co2+ + 0.4119 L-Valine + 0.2465 L-Threonine + 0.000223 10-Formyltetrahydrofolate + 0.000223 Chorismate + 0.000223 Riboflavin + 0.02561 dGTP + 0.007519 Mg + 0.006744 Spermidine + 0.2823 L-Isoleucine + 0.000223 5-Methyltetrahydrofolate + 0.02561 dCTP + 0.02481 TTP + 0.000223 Siroheme + 5.5e-05 Bactoprenyl diphosphate + 0.006767 Fe2+ + 0.006767 fe3 + 0.001345 two linked disacharide tripeptide murein units (uncrosslinked, middle of chain) + 0.000605 two disacharide linked murein units, tripeptide crosslinked tetrapeptide (A2pm->D-ala) (middle of chain) + 0.005381 two linked disacharide tetrapeptide murein units (uncrosslinked, middle of chain) + 0.005448 two disacharide linked murein units, tetrapeptide corsslinked tetrapeptide (A2pm->D-ala) (middle of chain) + 0.000673 three disacharide linked murein units (tetrapeptide crosslinked tetrapeptide (A2pm->D-ala) & tetrapeptide corsslinked tetrapeptide (A2pm->D-ala)) (middle of chain) => 59.81 ADP + 58.8062 Phosphate + 0.7498 PPi + 59.81 H+ + Biomass